16S rRNA modification in Protaetiibacter intestinalis 2DFWR-13

Genome GCF_003627075.1 (Actinomycetota); 11 of 16 orthologous groups present.

- RsmA, 16S rRNA A1518 and A1519 N6-dimethyltransferase RsmA/KsgA/DIM1 (COG0030; EC 2.1.1.182): D7I47_RS02675 (WP_120761611.1, 286 aa)
  adenosine(1518)/adenosine(1519) in 16S rRNA + 4 S-adenosyl-L-methionine = N(6)-dimethyladenosine(1518)/N(6)-dimethyladenosine(1519) in 16S rRNA + 4 S-adenosyl-L-homocysteine + 4 H(+)
- RsmB, 16S rRNA C967 or C1407 C5-methylase, RsmB/RsmF family (COG0144; EC 2.1.1.176): D7I47_RS13065 (WP_120763464.1, 458 aa)
  cytidine(967) in 16S rRNA + S-adenosyl-L-methionine = 5-methylcytidine(967) in 16S rRNA + S-adenosyl-L-homocysteine + H(+)
- RsmC, 16S rRNA G1207 or 23S rRNA G1835 methylase RsmC/RlmG (COG2813; EC 2.1.1.172;EC 2.1.1.174): D7I47_RS00055 (WP_120761156.1, 216 aa), D7I47_RS04595 (WP_319592673.1, 390 aa)
  guanosine(1207) in 16S rRNA + S-adenosyl-L-methionine = N(2)-methylguanosine(1207) in 16S rRNA + S-adenosyl-L-homocysteine + H(+); guanosine(1835) in 23S rRNA + S-adenosyl-L-methionine = N(2)-methylguanosine(1835) in 23S rRNA + S-adenosyl-L-homocysteine + H(+)
- RsmD, 16S rRNA G966 N2-methylase RsmD (COG0742; EC 2.1.1.171): D7I47_RS09865 (WP_120762884.1, 199 aa)
  guanosine(966) in 16S rRNA + S-adenosyl-L-methionine = N(2)-methylguanosine(966) in 16S rRNA + S-adenosyl-L-homocysteine + H(+)
- RsmE, 16S rRNA U1498 N3-methylase RsmE (COG1385; EC 2.1.1.193): D7I47_RS00420 (WP_120761215.1, 241 aa)
  uridine(1498) in 16S rRNA + S-adenosyl-L-methionine = N(3)-methyluridine(1498) in 16S rRNA + S-adenosyl-L-homocysteine + H(+)
- RsmG, 16S rRNA G527 N7-methylase RsmG (COG0357; EC 2.1.1.170): D7I47_RS05840 (WP_120762177.1, 208 aa)
  guanosine(527) in 16S rRNA + S-adenosyl-L-methionine = N(7)-methylguanosine(527) in 16S rRNA + S-adenosyl-L-homocysteine
- RmsH, 16S rRNA C1402 N4-methylase RsmH (COG0275; EC 2.1.1.199): D7I47_RS13740 (WP_120763581.1, 316 aa)
  cytidine(1402) in 16S rRNA + S-adenosyl-L-methionine = N(4)-methylcytidine(1402) in 16S rRNA + S-adenosyl-L-homocysteine + H(+)
- RsmI, 16S rRNA C1402 (ribose-2'-O) methylase RsmI (COG0313; EC 2.1.1.198): D7I47_RS02695 (WP_120761615.1, 270 aa)
  cytidine(1402) in 16S rRNA + S-adenosyl-L-methionine = 2'-O-methylcytidine(1402) in 16S rRNA + S-adenosyl-L-homocysteine + H(+)
- RimM, 16S rRNA maturation factor RimM (COG0806): D7I47_RS10160 (WP_120762936.1, 211 aa)
- RsuA, 16S rRNA U516 or 23S rRNA U2605 pseudouridylate synthase RsuA (COG1187; EC 5.4.99.19): D7I47_RS14425 (WP_120763696.1, 260 aa)
  uridine(516) in 16S rRNA = pseudouridine(516) in 16S rRNA
- YbeY, 16S rRNA maturation RNase YbeY (COG0319): D7I47_RS00395 (WP_120761211.1, 153 aa)
Not found in this genome: IMP4 (COG2136), Nop10 (COG2260), Tsr3 (COG2042), GAR1 (COG3277), RlmE (COG0293)
